Dimethylallyl diphosphate biosynthesis in Salimicrobium jeotgali

Class: Isoprenoid biosynthesis. Proteins placed by automatic annotation (unreviewed entries).

Sub-pathway: dimethylallyl diphosphate from (2E)-4-hydroxy-3-methylbutenyl diphosphate
Step 1 of 1: 4-hydroxy-3-methylbut-2-enyl diphosphate reductase (EC 1.17.7.4). Genes: ispH (MJ3_04829, K2GB23)
  dimethylallyl diphosphate + 2 oxidized [2Fe-2S]-[ferredoxin] + H2O = (2E)-4-hydroxy-3-methylbut-2-enyl diphosphate + 2 reduced [2Fe-2S]-[ferredoxin] + 2 H(+) [RHEA:24825]
  isopentenyl diphosphate + 2 oxidized [2Fe-2S]-[ferredoxin] + H2O = (2E)-4-hydroxy-3-methylbut-2-enyl diphosphate + 2 reduced [2Fe-2S]-[ferredoxin] + 2 H(+) [RHEA:24488]
